# Dioxin degradation - Neobacillus niacini
KEGG pathway nna00621
Organism: Neobacillus niacini (Prokaryotes > Bacteria > Bacilli > Neobacillus)
Derived from the reference map by orthology, which does not show that the pathway is active here.
Only part of this genome's gene assignments is listed here.
Class: Metabolism > Xenobiotics biodegradation and metabolism

Reactions:
* 2-Hydroxy-2,4-pentadienoate => 4-Hydroxy-2-oxopentanoate. 2-Hydroxy-2,4-pentadienoate + H2O <=> 4-Hydroxy-2-oxopentanoate (R02601, EC 4.2.1.80). Catalysed by 2-keto-4-pentenoate hydratase: ACN6MT_22935.
